Polyamine metabolism > polyamine degradation > FAD-dependent polyamine oxidase activities > cytosolic polyamine oxidase (PAO1)
Schrenkiella parvula, MapMan bin assignment (PLAZA 5.0)

Identifier: 8.5.2.1
Parent bin: Polyamine metabolism > polyamine degradation > FAD-dependent polyamine oxidase activities

Genes assigned to this bin (1):
- Sp6g30320
